# Protein modification > glycosylation > N-linked glycosylation > dolichol-phosphate-linked oligosaccharide precursor assembly > beta-1,4-mannosyl-transferase (ALG1)

Organism: Spirodela polyrhiza
Source: MapMan bin assignment (PLAZA 5.0)

Genes assigned to this bin (1):
- Spipo9G0021000

Identifier: 18.1.1.4.3
Parent bin: Protein modification > glycosylation > N-linked glycosylation > dolichol-phosphate-linked oligosaccharide precursor assembly
